AMP biosynthesis via de novo pathway in Macaca mulatta

Class: Purine metabolism. Proteins placed by automatic annotation (unreviewed entries).

Sub-pathway: AMP from IMP
Step 1 of 2: adenylosuccinate synthase (EC 6.3.4.4). Genes: ADSS1 (F6W4C2), ADSS2 (F7HTL0), ADSSL1 (H9FPS2)
  IMP + L-aspartate + GTP = N(6)-(1,2-dicarboxyethyl)-AMP + GDP + phosphate + 2 H(+) [RHEA:15753]
Step 2 of 2: adenylosuccinate lyase (EC 4.3.2.2). Genes: ADSL (H9Z5Q5)
  N(6)-(1,2-dicarboxyethyl)-AMP = fumarate + AMP [RHEA:16853]
  (2S)-2-[5-amino-1-(5-phospho-beta-D-ribosyl)imidazole-4-carboxamido]succinate = 5-amino-1-(5-phospho-beta-D-ribosyl)imidazole-4-carboxamide + fumarate [RHEA:23920]
Step 2 of 2: adenylosuccinate lyase (EC 4.3.2.2). Genes: ADSL (H9F8L9)
  (2S)-2-[5-amino-1-(5-phospho-beta-D-ribosyl)imidazole-4-carboxamido]succinate = 5-amino-1-(5-phospho-beta-D-ribosyl)imidazole-4-carboxamide + fumarate [RHEA:23920]
  N(6)-(1,2-dicarboxyethyl)-AMP = fumarate + AMP [RHEA:16853]

Not placed at a step:
Other members. Genes: ADSS (H9YY84), ADSL (A0A1D5Q6P0)
